A KEGG organism pathway
Organism: Labrus mixtus (cuckoo wrasse) (Eukaryotes > Animals > Fishes > other Teleostei)
Derived from the reference map by orthology, which does not show that the pathway is active here.

[Reaction sequence 1]
1) 3-Phospho-D-glycerate <=> 3-Phosphonooxypyruvate. 3-Phospho-D-glycerate + NAD+ <=> 3-Phosphonooxypyruvate + NADH + H+ (R01513, EC 1.1.1.95). Catalysed by D-3-phosphoglycerate dehydrogenase / 2-oxoglutarate reductase: phgdh (132987391).
2) 3-Phosphonooxypyruvate <=> O-Phospho-L-serine. O-Phospho-L-serine + 2-Oxoglutarate <=> 3-Phosphonooxypyruvate + L-Glutamate (R04173, EC 2.6.1.52). Catalysed by phosphoserine aminotransferase: psat1 (132974448).
3) O-Phospho-L-serine => L-Serine. O-Phospho-L-serine + H2O <=> L-Serine + Orthophosphate (R00582, EC 3.1.3.3). Catalysed by phosphoserine phosphatase: psph (132980390).

[Reaction sequence 2]
1) Choline => Betaine aldehyde. Choline + Acceptor <=> Betaine aldehyde + Reduced acceptor (R01025, EC 1.1.99.1). Catalysed by choline dehydrogenase: chdh (132989711).
2) Betaine aldehyde => Betaine. Betaine aldehyde + NAD+ + H2O <=> Betaine + NADH + 2 H+ (R02565, EC 1.2.1.8). Catalysed by aldehyde dehydrogenase family 7 member A1: aldh7a1 (132964224). Alternatively: Betaine aldehyde + NADP+ + H2O <=> Betaine + NADPH + 2 H+ (R02566, EC 1.2.1.8). Catalysed by aldehyde dehydrogenase family 7 member A1: aldh7a1.

[Reaction sequence 3]
1) Glycine + Lipoylprotein <=> [Protein]-S8-aminomethyldihydrolipoyllysine + CO2 (R03425, EC 1.4.4.2). Catalysed by glycine cleavage system P protein (glycine dehydrogenase): gldc (132974416).
2) [Protein]-S8-aminomethyldihydrolipoyllysine + Tetrahydrofolate <=> Dihydrolipoylprotein + 5,10-Methylenetetrahydrofolate + Ammonia (R04125, EC 2.1.2.10). Catalysed by glycine cleavage system T protein (aminomethyltransferase): amt (132990150).
3) Dihydrolipoylprotein => Lipoylprotein. Dihydrolipoylprotein + NAD+ <=> Lipoylprotein + NADH + H+ (R03815, EC 1.8.1.4). Catalysed by dihydrolipoyl dehydrogenase: dldh (132973550).
4) From the substrate of step 2: Glycine + Tetrahydrofolate => Ammonia + 5,10-Methylenetetrahydrofolate. Glycine + Tetrahydrofolate + NAD+ <=> 5,10-Methylenetetrahydrofolate + Ammonia + CO2 + NADH + H+ (R01221, EC 1.4.1.27). Catalysed by glycine cleavage system P protein (glycine dehydrogenase): gldc; dihydrolipoyl dehydrogenase: dldh; glycine cleavage system T protein (aminomethyltransferase): amt; glycine cleavage system H protein: 132972466, gcshb (132974431).

[Reaction sequence 4]
1) Betaine => N,N-Dimethylglycine. Betaine + L-Homocysteine <=> N,N-Dimethylglycine + L-Methionine (R02821, EC 2.1.1.5). Catalysed by betaine-homocysteine S-methyltransferase: 132974167, 132974168, 132974539, 132974540, bhmt (132992692).
2) N,N-Dimethylglycine => Sarcosine. N,N-Dimethylglycine + Tetrahydrofolate + Electron-transferring flavoprotein <=> Sarcosine + 5,10-Methylenetetrahydrofolate + Reduced electron-transferring flavoprotein (R01565, EC 1.5.8.4). Catalysed by dimethylglycine dehydrogenase: dmgdh (132992690).
3) Sarcosine => Glycine. Sarcosine + Tetrahydrofolate + Electron-transferring flavoprotein <=> Glycine + 5,10-Methylenetetrahydrofolate + Reduced electron-transferring flavoprotein (R00611, EC 1.5.8.3). Catalysed by sarcosine dehydrogenase: sardh (132992305).

[Reaction sequence 5]
1) L-Serine + L-Homocysteine => L-Cystathionine. L-Serine + L-Homocysteine <=> L-Cystathionine + H2O (R01290, EC 4.2.1.22). Catalysed by cystathionine beta-synthase: 132959395.
2) L-Cystathionine <=> L-Cysteine. L-Cystathionine + H2O <=> L-Cysteine + Ammonia + 2-Oxobutanoate (R01001, EC 4.4.1.1). Catalysed by cystathionine gamma-lyase: 132965457.

[Reaction sequence 6]
1) L-Arginine => Guanidinoacetate. L-Arginine + Glycine <=> L-Ornithine + Guanidinoacetate (R00565, EC 2.1.4.1). Catalysed by glycine amidinotransferase: gatm (132971574).
2) Guanidinoacetate => Creatine. S-Adenosyl-L-methionine + Guanidinoacetate <=> S-Adenosyl-L-homocysteine + Creatine (R01883, EC 2.1.1.2). Catalysed by guanidinoacetate N-methyltransferase: gamt (132966858).
3) Creatine => Phosphocreatine. ATP + Creatine <=> ADP + Phosphocreatine (R01881, EC 2.7.3.2). Catalysed by creatine kinase: 132972936, 132974535, 132985457, 132991819, ckba (132992939); creatine kinase M-type: ckmb (132980869), ckma (132988539), zgc:172076 (132993956).
4) Phosphocreatine => Creatinine. Phosphocreatine <=> Creatinine + Orthophosphate (R07420). Non-enzymatic.

[Reaction sequence 7 (genes listed for only part of it)]
1) Betaine => N,N-Dimethylglycine. Reaction R13016. No gene is listed for this step.
2) N,N-Dimethylglycine => Sarcosine. Reaction R01565 (dmgdh), as in step 2 of reaction sequence 4.
3) Sarcosine => Glycine. Sarcosine + H2O + Oxygen <=> Glycine + Formaldehyde + Hydrogen peroxide (R00610, EC 1.5.3.1). Catalysed by sarcosine oxidase / L-pipecolate oxidase: pipox (132980146).
4) Glycine <=> L-Serine. 5,10-Methylenetetrahydrofolate + Glycine + H2O <=> Tetrahydrofolate + L-Serine (R00945, EC 2.1.2.1). Catalysed by glycine hydroxymethyltransferase: shmt2 (132978160), 132989266, shmt1 (132995373).
5) L-Serine => Pyruvate. L-Serine <=> Pyruvate + Ammonia (R00220, EC 4.3.1.17, 4.3.1.19). Catalysed by threonine dehydratase: 132975849; L-serine/L-threonine ammonia-lyase: 132974970, sdsl (132993319).

[Further reactions]
L-Threonine <=> Glycine. L-Threonine <=> Glycine + Acetaldehyde (R00751, EC 4.1.2.48). Catalysed by threonine aldolase: tha1 (132956011).
Glycine => Glyoxylate. Glycine + H2O + Oxygen <=> Glyoxylate + Ammonia + Hydrogen peroxide (R00366, EC 1.4.3.3). Catalysed by D-amino-acid oxidase: 132974858.
Glycine <=> Sarcosine. S-Adenosyl-L-methionine + Glycine <=> S-Adenosyl-L-homocysteine + Sarcosine (R00367, EC 2.1.1.20). Catalysed by glycine N-methyltransferase: gnmt (132993075).
Glycine <=> L-2-Amino-3-oxobutanoic acid. Acetyl-CoA + Glycine <=> CoA + L-2-Amino-3-oxobutanoic acid (R00371, EC 2.3.1.29). Catalysed by glycine C-acetyltransferase: gcat (132954138).
Aminoacetone => Methylglyoxal. Aminoacetone + H2O + Oxygen <=> Methylglyoxal + Ammonia + Hydrogen peroxide (R02529, EC 1.4.3.21, 1.4.3.4). Catalysed by monoamine oxidase: maoa (132986911), si:ch211-127i16.2 (132992578); primary-amine oxidase: 132954087, 132995631, 132995632.
Glycine <=> Glyoxylate. Glycine + 2-Oxoglutarate <=> Glyoxylate + L-Glutamate (R00372, EC 2.6.1.44). Catalysed by alanine-glyoxylate transaminase / (R)-3-amino-2-methylpropionate-pyruvate transaminase: 132992106, 132992107; alanine-glyoxylate transaminase / serine-glyoxylate transaminase / serine-pyruvate transaminase: agxta (132957569), agxtb (132979156).
Glycine => 5-Aminolevulinate. Succinyl-CoA + Glycine <=> 5-Aminolevulinate + CoA + CO2 (R00830, EC 2.3.1.37). Catalysed by 5-aminolevulinate synthase: alas1 (132978128), alas2 (132989656), 132990042.
Glycine <=> L-Allothreonine. L-Allothreonine <=> Glycine + Acetaldehyde (R06171, EC 4.1.2.48). Catalysed by threonine aldolase: tha1.
L-Threonine => 2-Oxobutanoate. L-Threonine <=> 2-Oxobutanoate + Ammonia (R00996, EC 4.3.1.19). Catalysed by threonine dehydratase: 132975849; L-serine/L-threonine ammonia-lyase: 132974970, sdsl.
L-Threonine => L-2-Amino-3-oxobutanoic acid. L-Threonine + NAD+ <=> L-2-Amino-3-oxobutanoic acid + NADH + H+ (R01465, EC 1.1.1.103). Catalysed by threonine 3-dehydrogenase: tdh (132985050), tdh2 (132993388).
L-Serine <=> Hydroxypyruvate. L-Serine + Pyruvate <=> Hydroxypyruvate + L-Alanine (R00585, EC 2.6.1.51). Catalysed by alanine-glyoxylate transaminase / serine-glyoxylate transaminase / serine-pyruvate transaminase: agxta, agxtb.
L-Serine <=> Glycine. L-Serine + Glyoxylate <=> Hydroxypyruvate + Glycine (R00588, EC 2.6.1.45). Catalysed by alanine-glyoxylate transaminase / serine-glyoxylate transaminase / serine-pyruvate transaminase: agxta, agxtb.
D-Serine <=> Pyruvate. D-Serine <=> Pyruvate + Ammonia (R00221, EC 4.3.1.18). Catalysed by D-serine ammonia-lyase: zgc:162816 (132978775).
L-Serine => L-Cysteine. L-Serine + Hydrogen sulfide <=> L-Cysteine + H2O (R00891, EC 4.2.1.22). Catalysed by cystathionine beta-synthase: 132959395.
D-Glycerate <=> Hydroxypyruvate. D-Glycerate + NAD+ <=> Hydroxypyruvate + NADH + H+ (R01388, EC 1.1.1.81). Catalysed by glyoxylate/hydroxypyruvate reductase: grhpra (132982024), grhprb (132995345).
D-Glycerate <=> Hydroxypyruvate. D-Glycerate + NADP+ <=> Hydroxypyruvate + NADPH + H+ (R01392, EC 1.1.1.79, 1.1.1.81). Catalysed by glyoxylate/hydroxypyruvate reductase: grhpra, grhprb.
D-Glycerate => 2-Phospho-D-glycerate. D-Glycerate + ATP <=> 2-Phospho-D-glycerate + ADP (R08572, EC 2.7.1.165). Catalysed by glycerate 2-kinase: glyctk (132978056).
2-Phospho-D-glycerate <=> 3-Phospho-D-glycerate (R01518, EC 5.4.2.11). Catalysed by 2,3-bisphosphoglycerate-dependent phosphoglycerate mutase: 132975313, pgam1b (132983490), pgam2 (132991958); bisphosphoglycerate/phosphoglycerate mutase: bpgm (132972730).

The pathway described above: Glycine, serine and threonine metabolism - Labrus mixtus (cuckoo wrasse)
KEGG pathway lmix00260
Class: Metabolism > Amino acid metabolism

[Modules complete in this genome]
Serine biosynthesis, glycerate-3P => serine (M00020)
Cysteine biosynthesis, homocysteine + serine => cysteine (M00338)
Creatine pathway (M00047)
Betaine biosynthesis, choline => betaine (M00555)
Glycine cleavage system (M00621)
Betaine metabolism, animals, betaine => glycine (M00974)
